Organism: Homo sapiens

Components:
WDR47 (WD repeat-containing protein 47, UniProt O94967)
KIF24 (Kinesin-like protein KIF24, UniProt Q5T7B8)
RHEX (Regulator of hemoglobinization and erythroid cell expansion protein, UniProt Q6ZWK4)
GLIS2 (Zinc finger protein GLIS2, UniProt Q9BZE0)

hu.MAP: huMAP3_14779.1
Evidence: machine learning method evidence used in automatic assertion (ECO:0008004)

Complex: Predicted complex GLIS2-KIF24-RHEX-WDR47
Complex Portal accession: CPX-18629